Organism: Citrus clementina
Source: MapMan bin assignment (PLAZA 5.0)

Genes assigned to this bin (1):
- LOC18052363 (nuclear pore complex protein NUP155)

MapMan bin: Protein translocation > nucleus > nucleocytoplasmic transport > nuclear pore complex (NPC) > inner ring > scaffold nucleoporin (NUP155)
Identifier: 23.5.1.1.2.3
Parent bin: Protein translocation > nucleus > nucleocytoplasmic transport > nuclear pore complex (NPC) > inner ring
